A KEGG organism pathway
Organism: Falsirhodobacter algicola (Prokaryotes > Bacteria > Alphaproteobacteria > Falsirhodobacter)
Derived from the reference map by orthology, which does not show that the pathway is active here.
Only part of this genome's gene assignments is listed here.

Reaction sequence 1 (genes listed for only part of it)
1) D-Erythrose 4-phosphate <=> 4-Phospho-D-erythronate. Reaction R01825.
2) 4-Phospho-D-erythronate <=> 2-Oxo-3-hydroxy-4-phosphobutanoate. Reaction R04210.
3) 2-Oxo-3-hydroxy-4-phosphobutanoate <=> O-Phospho-4-hydroxy-L-threonine. O-Phospho-4-hydroxy-L-threonine + 2-Oxoglutarate <=> 2-Oxo-3-hydroxy-4-phosphobutanoate + L-Glutamate (R05085, EC 2.6.1.52). Catalysed by phosphoserine aminotransferase: GR316_07655.
4) O-Phospho-4-hydroxy-L-threonine => 2-Amino-3-oxo-4-phosphonooxybutyrate. O-Phospho-4-hydroxy-L-threonine + NAD+ <=> 2-Amino-3-oxo-4-phosphonooxybutyrate + NADH + H+ (R05681, EC 1.1.1.262). Catalysed by 4-hydroxythreonine-4-phosphate dehydrogenase: pdxA (GR316_04665).
5) 2-Amino-3-oxo-4-phosphonooxybutyrate => 3-Amino-2-oxopropyl phosphate. 2-Amino-3-oxo-4-phosphonooxybutyrate <=> 3-Amino-2-oxopropyl phosphate + CO2 (R07406, EC 1.1.1.262). Catalysed by 4-hydroxythreonine-4-phosphate dehydrogenase: pdxA.
6) 3-Amino-2-oxopropyl phosphate => Pyridoxine phosphate. 3-Amino-2-oxopropyl phosphate + 1-Deoxy-D-xylulose 5-phosphate <=> Pyridoxine phosphate + Orthophosphate + 2 H2O (R05838, EC 2.6.99.2). Catalysed by pyridoxine 5-phosphate synthase: GR316_09765.
7) Pyridoxine phosphate => Pyridoxal phosphate. Pyridoxine phosphate + Oxygen <=> Hydrogen peroxide + Pyridoxal phosphate (R00278, EC 1.4.3.5). Catalysed by pyridoxamine 5'-phosphate oxidase: pdxH (GR316_02320).

Further reactions
* O-Phospho-4-hydroxy-L-threonine => 4-Hydroxy-L-threonine. O-Phospho-4-hydroxy-L-threonine + H2O <=> 4-Hydroxy-L-threonine + Orthophosphate (R05086, EC 4.2.3.1). Catalysed by threonine synthase: GR316_01890.
* Pyridoxine <=> Pyridoxal. Pyridoxine + Oxygen <=> Pyridoxal + Hydrogen peroxide (R01711, EC 1.4.3.5). Catalysed by pyridoxamine 5'-phosphate oxidase: pdxH.
* Pyridoxamine phosphate => Pyridoxal phosphate. Pyridoxamine phosphate + H2O + Oxygen <=> Pyridoxal phosphate + Ammonia + Hydrogen peroxide (R00277, EC 1.4.3.5). Catalysed by pyridoxamine 5'-phosphate oxidase: pdxH.
* Pyridoxamine <=> Pyridoxal. Pyridoxamine + H2O + Oxygen <=> Pyridoxal + Ammonia + Hydrogen peroxide (R01710, EC 1.4.3.5). Catalysed by pyridoxamine 5'-phosphate oxidase: pdxH.

The pathway described above: Vitamin B6 metabolism - Falsirhodobacter algicola
KEGG pathway fap00750
Class: Metabolism > Metabolism of cofactors and vitamins
